Organism: Coleophoma cylindrospora. Proteins placed by automatic annotation (unreviewed entries).

Sub-pathway: GMP from XMP (L-Gln route)
Step 1 of 1: GMP synthase (glutamine-hydrolyzing) (EC 6.3.5.2). Genes: BP6252_00440 (A0A3D8SRI4)
  XMP + L-glutamine + ATP + H2O = GMP + L-glutamate + AMP + diphosphate + 2 H(+) [RHEA:11680]

Pathway: GMP biosynthesis (purine metabolism) in Coleophoma cylindrospora.
